Phenylalanine, tyrosine and tryptophan biosynthesis - Sporomusa rhizae
KEGG pathway srha00400
Organism: Sporomusa rhizae (Prokaryotes > Bacteria > other Bacillota > Sporomusa)
Derived from the reference map by orthology, which does not show that the pathway is active here.
Only part of this genome's gene assignments is listed here.
Class: Metabolism > Amino acid metabolism

Reactions:
- 2-Dehydro-3-deoxy-D-arabino-heptonate 7-phosphate => 3-Dehydroquinate. 2-Dehydro-3-deoxy-D-arabino-heptonate 7-phosphate <=> 3-Dehydroquinate + Orthophosphate (R03083, EC 4.2.3.4). Catalysed by 3-dehydroquinate synthase: aroB_1 (SRRS_22050).
